Pathway: Histidine metabolism - Luteitalea sp. TBR-22
KEGG pathway lub00340
Organism: Luteitalea sp. TBR-22 (Prokaryotes > Bacteria > Acidobacteriota > Luteitalea)
Derived from the reference map by orthology, which does not show that the pathway is active here.
Class: Metabolism > Amino acid metabolism

Histidine biosynthesis, PRPP => histidine (module M00026, partly present):
Step 1: 5-Phospho-alpha-D-ribose 1-diphosphate <=> 1-(5-Phospho-D-ribosyl)-ATP. 1-(5-Phospho-D-ribosyl)-ATP + Diphosphate <=> ATP + 5-Phospho-alpha-D-ribose 1-diphosphate (R01071, EC 2.4.2.17). Catalysed by ATP phosphoribosyltransferase: hisG (TBR22_A51040).
Step 2: 1-(5-Phospho-D-ribosyl)-ATP => Phosphoribosyl-AMP. Reaction R04035. No gene is listed for this step.
Step 3: Phosphoribosyl-AMP => 5-(5-Phospho-D-ribosylaminoformimino)-1-(5-phosphoribosyl)-imidazole-4-carboxamide. Phosphoribosyl-AMP + H2O <=> 5-(5-Phospho-D-ribosylaminoformimino)-1-(5-phosphoribosyl)-imidazole-4-carboxamide (R04037, EC 3.5.4.19). Catalysed by phosphoribosyl-AMP cyclohydrolase: TBR22_A51030.
Step 4: 5-(5-Phospho-D-ribosylaminoformimino)-1-(5-phosphoribosyl)-imidazole-4-carboxamide <=> N-(5'-Phospho-D-1'-ribulosylformimino)-5-amino-1-(5''-phospho-D-ribosyl)-4-imidazolecarboxamide (R04640, EC 5.3.1.16). Catalysed by phosphoribosylformimino-5-aminoimidazole carboxamide ribotide isomerase: TBR22_A51100.
Step 5: N-(5'-Phospho-D-1'-ribulosylformimino)-5-amino-1-(5''-phospho-D-ribosyl)-4-imidazolecarboxamide => D-erythro-1-(Imidazol-4-yl)glycerol 3-phosphate. N-(5'-Phospho-D-1'-ribulosylformimino)-5-amino-1-(5''-phospho-D-ribosyl)-4-imidazolecarboxamide + L-Glutamine <=> D-erythro-1-(Imidazol-4-yl)glycerol 3-phosphate + 1-(5'-Phosphoribosyl)-5-amino-4-imidazolecarboxamide + L-Glutamate (R04558, EC 4.3.2.10). Catalysed by imidazole glycerol-phosphate synthase subunit HisF: hisF (TBR22_A51090); imidazole glycerol-phosphate synthase subunit HisH: hisH (TBR22_A51080).
Step 6: D-erythro-1-(Imidazol-4-yl)glycerol 3-phosphate => 3-(Imidazol-4-yl)-2-oxopropyl phosphate. D-erythro-1-(Imidazol-4-yl)glycerol 3-phosphate <=> 3-(Imidazol-4-yl)-2-oxopropyl phosphate + H2O (R03457, EC 4.2.1.19). Catalysed by imidazoleglycerol-phosphate dehydratase: hisB (TBR22_A51070).
Step 7: 3-(Imidazol-4-yl)-2-oxopropyl phosphate <=> L-Histidinol phosphate. L-Histidinol phosphate + 2-Oxoglutarate <=> 3-(Imidazol-4-yl)-2-oxopropyl phosphate + L-Glutamate (R03243, EC 2.6.1.9). Catalysed by histidinol-phosphate aminotransferase: hisC_1 (TBR22_A02560), hisC_2 (TBR22_A51060).
Step 8: L-Histidinol phosphate => L-Histidinol. Reaction R03013. No gene is listed for this step.
Step 9: L-Histidinol => L-Histidinal. L-Histidinol + NAD+ <=> L-Histidinal + NADH + H+ (R03012, EC 1.1.1.23). Catalysed by histidinol dehydrogenase: hisD (TBR22_A51050).
Step 10: L-Histidinal => L-Histidine. L-Histidinal + H2O + NAD+ <=> L-Histidine + NADH + H+ (R01163, EC 1.1.1.23). Catalysed by histidinol dehydrogenase: hisD.

Further reactions:
  L-Histidine => Urocanate. L-Histidine <=> Urocanate + Ammonia (R01168, EC 4.3.1.3). Catalysed by histidine ammonia-lyase: hutH (TBR22_A31830).
  N-Formimino-L-glutamate <=> L-Glutamate. 5-Formiminotetrahydrofolate + L-Glutamate <=> Tetrahydrofolate + N-Formimino-L-glutamate (R02287, EC 2.1.2.5). Catalysed by glutamate formiminotransferase / 5-formyltetrahydrofolate cyclo-ligase: TBR22_A31840.
  L-Histidine => Hercynine. L-Histidine + 3 S-Adenosyl-L-methionine + H+ <=> Hercynine + 3 S-Adenosyl-L-homocysteine (R01169, EC 2.1.1.44). Catalysed by L-histidine Nalpha-methyltransferase: TBR22_A34890.
  N-Methylhistamine => Methylimidazole acetaldehyde. N-Methylhistamine + H2O + Oxygen <=> Methylimidazole acetaldehyde + Ammonia + Hydrogen peroxide (R04674, EC 1.4.3.4). Catalysed by monoamine oxidase: TBR22_A50540.
